Protein lipoylation via endogenous pathway in Epilithonimonas zeae

Class: Protein modification. Proteins placed by automatic annotation (unreviewed entries).

Sub-pathway: protein N(6)-(lipoyl)lysine from octanoyl-[acyl-carrier-protein]
Step 1 of 2: lipoyl(octanoyl) transferase (EC 2.3.1.181). Genes: lipB (SAMN05444409_1806, A0A1N6GES5)
  octanoyl-[ACP] + L-lysyl-[protein] = N(6)-octanoyl-L-lysyl-[protein] + holo-[ACP] + H(+) [RHEA:17665]
Step 2 of 2: lipoyl synthase (EC 2.8.1.8). Genes: lipA (SAMN05444409_3604, A0A1N6JP16)
  [[Fe-S] cluster scaffold protein carrying a second [4Fe-4S](2+) cluster] + N(6)-octanoyl-L-lysyl-[protein] + 2 oxidized [2Fe-2S]-[ferredoxin] + 2 S-adenosyl-L-methionine + 4 H(+) = [[Fe-S] cluster scaffold protein] + N(6)-[(R)-dihydrolipoyl]-L-lysyl-[protein] + 4 Fe(3+) + 2 hydrogen sulfide + 2 5'-deoxyadenosine + 2 L-methionine + 2 reduced [2Fe-2S]-[ferredoxin] [RHEA:16585]
